Aminoacyl-tRNA synthetases in Luteitalea pratensis DSM 100886

Genome GCF_001618865.1 (Acidobacteriota); 23 of 26 orthologous groups present.

- AlaS, Alanyl-tRNA synthetase (COG0013; EC 6.1.1.7): LuPra_RS03200 (WP_110169417.1, 394 aa), LuPra_RS21950 (WP_110172730.1, 882 aa)
- AsnS, Aspartyl/asparaginyl-tRNA synthetase (COG0017; EC 6.1.1.22): LuPra_RS23905 (WP_201792165.1, 432 aa)
- ArgS, Arginyl-tRNA synthetase (COG0018; EC 6.1.1.19): LuPra_RS22335 (WP_110172802.1, 674 aa)
- AspS, Aspartyl-tRNA synthetase (COG0173; EC 6.1.1.12): LuPra_RS15915 (WP_110171652.1, 586 aa)
- CysS, Cysteinyl-tRNA synthetase (COG0215; EC 6.1.1.16): LuPra_RS21805 (WP_110172704.1, 471 aa)
- GatA, Asp-tRNAAsn/Glu-tRNAGln amidotransferase A subunit or related amidase (COG0154; EC 6.3.5.7): LuPra_RS01610 (WP_110169144.1, 568 aa), LuPra_RS02360 (WP_110169272.1, 541 aa), LuPra_RS10750 (WP_110170730.1, 529 aa), LuPra_RS14385 (WP_110171392.1, 476 aa), LuPra_RS20020 (WP_234800955.1, 456 aa), LuPra_RS28300 (WP_110173876.1, 145 aa), LuPra_RS28305 (WP_110173877.1, 174 aa), LuPra_RS28480 (WP_110173908.1, 442 aa)
- GatB, Asp-tRNAAsn/Glu-tRNAGln amidotransferase B subunit (COG0064): LuPra_RS21225 (WP_237050660.1, 484 aa)
- GatC, Asp-tRNAAsn/Glu-tRNAGln amidotransferase C subunit (COG0721): LuPra_RS14390 (WP_157899190.1, 99 aa)
- GlyS, Glycyl-tRNA synthetase beta subunit (COG0751; EC 6.1.1.14): LuPra_RS15960 (WP_110171660.1, 743 aa)
- GlyQ, Glycyl-tRNA synthetase alpha subunit (COG0752; EC 6.1.1.14): LuPra_RS15955 (WP_110171659.1, 293 aa)
- HisS, Histidyl-tRNA synthetase (COG0124; EC 6.1.1.21): LuPra_RS15910 (WP_110171651.1, 449 aa)
- IleS, Isoleucyl-tRNA synthetase (COG0060; EC 6.1.1.5): LuPra_RS28950 (WP_110173992.1, 932 aa)
- LeuS, Leucyl-tRNA synthetase (COG0495; EC 6.1.1.4): LuPra_RS21995 (WP_110172739.1, 854 aa)
- LysU, Lysyl-tRNA synthetase (class II) (COG1190; EC 6.1.1.6): LuPra_RS22195 (WP_110172776.1, 497 aa)
- MetG, Methionyl-tRNA synthetase (COG0143; EC 6.1.1.10): LuPra_RS17115 (WP_110171864.1, 678 aa)
- PheS, Phenylalanyl-tRNA synthetase alpha subunit (COG0016; EC 6.1.1.20): LuPra_RS14250 (WP_110171367.1, 361 aa)
- PheT, Phenylalanyl-tRNA synthetase beta subunit (COG0072; EC 6.1.1.20): LuPra_RS14245 (WP_110171366.1, 740 aa)
- ProS, Prolyl-tRNA synthetase (COG0442; EC 6.1.1.15): LuPra_RS24005 (WP_110173109.1, 499 aa)
- SerS, Seryl-tRNA synthetase (COG0172; EC 6.1.1.11): LuPra_RS00065 (WP_110174442.1, 426 aa)
- TrpS, Tryptophanyl-tRNA synthetase (COG0180; EC 6.1.1.2): LuPra_RS33410 (WP_234800508.1, 329 aa)
- TyrS, Tyrosyl-tRNA synthetase (COG0162; EC 6.1.1.1): LuPra_RS02745 (WP_110169342.1, 403 aa)
- ThrS, Threonyl-tRNA synthetase (COG0441; EC 6.1.1.3): LuPra_RS14270 (WP_110171371.1, 651 aa)
- ValS, Valyl-tRNA synthetase (COG0525; EC 6.1.1.9): LuPra_RS22370 (WP_110172808.1, 867 aa)
Not found in this genome: GRS1 (COG0423), LysS (COG1384), SepRS (COG2024)
